Chlorocyclohexane and chlorobenzene degradation - Cyclonatronum proteinivorum
KEGG pathway cprv00361
Organism: Cyclonatronum proteinivorum (Prokaryotes > Bacteria > Balneolota > Cyclonatronum)
Projected from a reference pathway through KEGG orthologs, so not all of it need apply to this organism.
Class: Metabolism > Xenobiotics biodegradation and metabolism

## Reactions
* 2,5-Dichloro-carboxymethylenebut-2-en-4-olide => 2,5-Dichloro-4-oxohex-2-enedioate. 2,5-Dichloro-carboxymethylenebut-2-en-4-olide + H2O <=> 2,5-Dichloro-4-oxohex-2-enedioate (R06835, EC 3.1.1.45). Catalysed by carboxymethylenebutenolidase: CYPRO_3226.
* Chloroacetic acid => Glycolate. Chloroacetic acid + H2O <=> Glycolate + Hydrochloric acid (R05287, EC 3.8.1.2). Catalysed by 2-haloacid dehalogenase: CYPRO_1490.
* cis-2-Chloro-4-carboxymethylenebut-2-en-1,4-olide => 2-Chloromaleylacetate. cis-2-Chloro-4-carboxymethylenebut-2-en-1,4-olide + H2O <=> 2-Chloromaleylacetate (R05511, EC 3.1.1.45). Catalysed by carboxymethylenebutenolidase: CYPRO_3226.
* trans-4-Carboxymethylenebut-2-en-4-olide => 2-Maleylacetate. trans-4-Carboxymethylenebut-2-en-4-olide + H2O <=> 2-Maleylacetate (R06838, EC 3.1.1.45). Catalysed by carboxymethylenebutenolidase: CYPRO_3226.
* cis-4-Carboxymethylenebut-2-en-4-olide => 2-Maleylacetate. cis-4-Carboxymethylenebut-2-en-4-olide + H2O <=> 2-Maleylacetate (R03893, EC 3.1.1.45). Catalysed by carboxymethylenebutenolidase: CYPRO_3226.
* Protoanemonin => cis-Acetylacrylate. Protoanemonin + H2O <=> cis-Acetylacrylate (R05510, EC 3.1.1.45). Catalysed by carboxymethylenebutenolidase: CYPRO_3226.
* 2,3,5-Trichlorodienelactone => 2,3,5-Trichloromaleylacetate. 2,3,5-Trichlorodienelactone + H2O <=> 2,3,5-Trichloromaleylacetate (R09136, EC 3.1.1.45). Catalysed by carboxymethylenebutenolidase: CYPRO_3226.
